# altered Wnt signaling, canonical pathway

Organism: Rattus rattus
Source: Rat Genome Database Pathway Ontology annotations
Evidence codes: ISO sequence orthology

A canonical Wnt signaling pathway that deviates from what its normal course should be. Mutations in core components of the canonical pathway have been implicated in several types of cancer as well as diseases other than cancer.

Genes annotated directly (7):
- Ctnnb1 (catenin beta 1): ISO PMID:18432252
- Axin2 (axin 2): ISO PMID:18432252
- Apc (APC regulator of WNT signaling pathway): ISO PMID:18432252
- Axin1 (axin 1): ISO PMID:18432252
- Map3k1 (mitogen-activated protein kinase kinase kinase 1): ISO PMID:20128690
- Tcf7l2 (transcription factor 7 like 2): ISO PMID:18772397
- Lrp5 (LDL receptor related protein 5): ISO PMID:18432252

Identifier: PW:0000599
Parent terms: is a Wnt signaling, canonical pathway; is a altered Wnt signaling pathway
